Cell Envelope Biosynthesis in Helicobacter felis ATCC 49179
Subsystem of EMBL GEMs Helicobacter felis ATCC 49179, a genome-scale metabolic model of Helicobacter felis ATCC 49179. It holds 28 reactions and 15 genes.
The model file names no subsystems; reactions are grouped by the subsystem or pathway that their identifiers have in BiGG, VMH, KEGG or MetaCyc, so a group may be only a fragment of its pathway.

1. D-alanine-D-alanine ligase (reversible) (ALAALAr), EC 6.3.2.4
   2 D-Alanine + ATP <-> ADP + D-Alanyl-D-alanine + H+ + Phosphate  (cytosol)
   Genes: HFELIS_RS07440 [WP_013469937_1]

2. UDP-N-acetylmuramoyl-L-alanyl-D-glutamyl-meso-2,6-diaminopimeloyl-D-alanyl-D-alanine synthetase (UGMDDS), EC 6.3.2.10
   D-Alanyl-D-alanine + ATP + UDP-N-acetylmuramoyl-L-alanyl-D-gamma-glutamyl-meso-2,6-diaminopimelate -> ADP + H+ + Phosphate + UDP-N-acetylmuramoyl-L-alanyl-D-glutamyl-meso-2,6-diaminopimeloyl-D-alanyl-D-alanine  (cytosol)
   Genes: HFELIS_RS07450 [WP_013469939_1]

3. Phospho-N-acetylmuramoyl-pentapeptide-transferase (meso-2,6-diaminopimelate) (PAPPT3), EC 2.7.8.13
   Undecaprenyl phosphate + UDP-N-acetylmuramoyl-L-alanyl-D-glutamyl-meso-2,6-diaminopimeloyl-D-alanyl-D-alanine -> Undecaprenyl-diphospho-N-acetylmuramoyl-L-alanyl-D-glutamyl-meso-2,6-diaminopimeloyl-D-alanyl-D-alanine + UMP  (cytosol)
   Genes: mraY [WP_013469330_1]

4. UDP-N-acetylglucosamine-N-acetylmuramyl-(pentapeptide)pyrophosphoryl-undecaprenol N-acetylglucosamine transferase (UAGPT3), EC 2.4.1.227
   UDP-N-acetyl-D-glucosamine + Undecaprenyl-diphospho-N-acetylmuramoyl-L-alanyl-D-glutamyl-meso-2,6-diaminopimeloyl-D-alanyl-D-alanine -> H+ + Undecaprenyl-diphospho-N-acetylmuramoyl-(N-acetylglucosamine)-L-ala-D-glu-meso-2,6-diaminopimeloyl-D-ala-D-ala + UDP  (cytosol)
   Genes: murG [WP_013469106_1]

5. PBP substrate translocator (UAAGMDt)
   Undecaprenyl-diphospho-N-acetylmuramoyl-(N-acetylglucosamine)-L-ala-D-glu-meso-2,6-diaminopimeloyl-D-ala-D-ala [cytosol] <-> Undecaprenyl-diphospho-N-acetylmuramoyl-(N-acetylglucosamine)-L-ala-D-glu-meso-2,6-diaminopimeloyl-D-ala-D-ala [extracellular space]

6. Fatty-acid-CoA thioesterase (tetradecanoate) (FACOAE140), EC 3.1.2.2
   H2O + Tetradecanoyl-CoA (n-C14:0CoA) -> CoA + H+ + Tetradecanoate (n-C14:0)  (cytosol)

7. Acyl-[acyl-carrier-protein] synthetase (n-C14:0) (AACPS1), EC 6.2.1.20
   Acyl carrier protein + ATP + Tetradecanoate (n-C14:0) -> AMP + Myristoyl-ACP (n-C14:0ACP) + Diphosphate  (cytosol)

8. Fatty-acid-CoA thioesterase (octadecanoate) (FACOAE180), EC 3.1.2.2
   H2O + Stearoyl-CoA (n-C18:0CoA) -> CoA + H+ + Octadecanoate (n-C18:0)  (cytosol)

9. Fatty-acid-CoA ligase (tetradecenoate transport via vectoral Co-A coupling) (FACOAL141t2pp)
   ATP [cytosol] + CoA [cytosol] + H+ [periplasm] + Tetradecenoate (n-C14:1) [periplasm] -> AMP [cytosol] + H+ [cytosol] + Diphosphate [cytosol] + Tetradecenoyl-CoA (n-C14:1CoA) [cytosol]

10. Fatty-acid-CoA thioesterase (tetradecenoate) (FACOAE141)
   H2O + Tetradecenoyl-CoA (n-C14:1CoA) -> CoA + H+ + Tetradecenoate (n-C14:1)  (cytosol)

11. Acyl-[acyl-carrier-protein] synthetase  (n-C14:1) (AACPS2), EC 6.2.1.20
   Acyl carrier protein + ATP + Tetradecenoate (n-C14:1) -> AMP + Diphosphate + Cis-tetradec-7-enoyl-[acyl-carrier protein] (n-C14:1)  (cytosol)

12. Fatty-acid-CoA ligase (hexadecenoate transport via vectoral Co-A coupling) (FACOAL161t2pp)
   ATP [cytosol] + CoA [cytosol] + H+ [periplasm] + Hexadecenoate (n-C16:1) [periplasm] -> AMP [cytosol] + H+ [cytosol] + Hexadecenoyl-CoA (n-C16:1CoA) [cytosol] + Diphosphate [cytosol]

13. Fatty-acid-CoA ligase (hexanoate transport via vectoral Co-A coupling) (FACOAL60t2pp)
   ATP [cytosol] + CoA [cytosol] + H+ [periplasm] + Hexanoate (n-C6:0) [periplasm] -> AMP [cytosol] + H+ [cytosol] + Hexanoyl-CoA (n-C6:0CoA) [cytosol] + Diphosphate [cytosol]

14. Fatty-acid-CoA thioesterase (hexanoate) (FACOAE60)
   H2O + Hexanoyl-CoA (n-C6:0CoA) -> CoA + H+ + Hexanoate (n-C6:0)  (cytosol)

15. Glucosamine-1-phosphate N-acetyltransferase (G1PACT), EC 2.3.1.157
   Acetyl-CoA + D-Glucosamine 1-phosphate -> N-Acetyl-D-glucosamine 1-phosphate + CoA + H+  (cytosol)
   Genes: glmU [WP_013469686_1]

16. UDP-N-acetylglucosamine diphosphorylase (UAGDP), EC 2.7.7.23
   N-Acetyl-D-glucosamine 1-phosphate + H+ + UTP -> Diphosphate + UDP-N-acetyl-D-glucosamine  (cytosol)
   Genes: glmU [WP_013469686_1]

17. UDP-N-acetylglucosamine 1-carboxyvinyltransferase (UAGCVT), EC 2.5.1.7
   Phosphoenolpyruvate + UDP-N-acetyl-D-glucosamine -> Phosphate + UDP-N-acetyl-3-O-(1-carboxyvinyl)-D-glucosamine  (cytosol)
   Genes: murA [WP_013469850_1]

18. UDP-N-acetylenolpyruvoylglucosamine reductase (UAPGR), EC 1.3.1.98
   H+ + NADPH + UDP-N-acetyl-3-O-(1-carboxyvinyl)-D-glucosamine -> NADP+ + UDP-N-acetylmuramate  (cytosol)
   Genes: HFELIS_RS05600 [WP_013469568_1]

19. UDP-N-acetylmuramoyl-L-alanine synthetase (UAMAS), EC 6.3.2.8
   L-Alanine + ATP + UDP-N-acetylmuramate -> ADP + H+ + Phosphate + UDP-N-acetylmuramoyl-L-alanine  (cytosol)
   Genes: murC [WP_013469061_1]

20. UDP-N-acetylmuramoyl-L-alanyl-D-glutamate synthetase (UAMAGS), EC 6.3.2.9
   ATP + D-Glutamate + UDP-N-acetylmuramoyl-L-alanine -> ADP + H+ + Phosphate + UDP-N-acetylmuramoyl-L-alanyl-D-glutamate  (cytosol)
   Genes: murD [WP_013469329_1]

21. UDP-N-acetylmuramoyl-L-alanyl-D-glutamyl-meso-2,6-diaminopimelate synthetase (UAAGDS), EC 6.3.2.13
   Meso-2,6-Diaminoheptanedioate + ATP + UDP-N-acetylmuramoyl-L-alanyl-D-glutamate -> ADP + H+ + Phosphate + UDP-N-acetylmuramoyl-L-alanyl-D-gamma-glutamyl-meso-2,6-diaminopimelate  (cytosol)
   Genes: HFELIS_RS05675 [WP_013469584_1]

22. UTP-glucose-1-phosphate uridylyltransferase (irreversible) (GALUi), EC 2.7.7.9
   D-Glucose 1-phosphate + H+ + UTP -> Diphosphate + UDPglucose  (cytosol)
   Genes: galU [WP_013469848_1]

23. Glutamine-fructose-6-phosphate transaminase (GF6PTA), EC 2.6.1.16
   D-Fructose 6-phosphate + L-Glutamine -> D-Glucosamine 6-phosphate + L-Glutamate  (cytosol)
   Genes: glmS [WP_013469593_1]

24. Phosphoglucosamine mutase (PGAMT), EC 5.4.2.10
   D-Glucosamine 1-phosphate <-> D-Glucosamine 6-phosphate  (cytosol)
   Genes: glmM [WP_041302752_1]

25. Glutamate racemase (GLUR), EC 5.1.1.3
   D-Glutamate <-> L-Glutamate  (cytosol)
   Genes: murI [WP_013469105_1]

26. Undecaprenyl-diphosphatase (UDCPDP)
   H2O + Undecaprenyl diphosphate -> H+ + Phosphate + Undecaprenyl phosphate  (cytosol)

27. GDP-mannose phyrophosphatase (GDPMNP), EC 3.6.1.21
   GDP-D-mannose + H2O -> GMP + 2 H+ + D-Mannose 1-phosphate  (cytosol)

28. Mannose-1-phosphate guanylyltransferase (GDP) (MAN1PT2), EC 2.7.7.22
   GDP + H+ + D-Mannose 1-phosphate -> GDP-D-mannose + Phosphate  (cytosol)
   Genes: HFELIS_RS07575 [WP_013469963_1]